Glycolysis / Gluconeogenesis - Xanthomonas sp. SS
KEGG pathway xas00010
Organism: Xanthomonas sp. SS (Prokaryotes > Bacteria > other Gammaproteobacteria > Xanthomonas)
Projected from a reference pathway through KEGG orthologs, so not all of it need apply to this organism.
Class: Metabolism > Carbohydrate metabolism

[Glycolysis (Embden-Meyerhof pathway), glucose => pyruvate (module M00001, complete in this genome)]
1) alpha-D-Glucose => alpha-D-Glucose 6-phosphate. ATP + alpha-D-Glucose <=> ADP + alpha-D-Glucose 6-phosphate (R01786, EC 2.7.1.2). Catalysed by glucokinase: HEP74_01198, HEP74_02450.
2) alpha-D-Glucose 6-phosphate <=> D-Fructose 6-phosphate (R13199, EC 5.3.1.9). Catalysed by glucose-6-phosphate isomerase: HEP74_02301.
3) D-Fructose 6-phosphate => D-Fructose 1,6-bisphosphate. ATP + D-Fructose 6-phosphate <=> ADP + D-Fructose 1,6-bisphosphate (R00756, EC 2.7.1.11). Catalysed by ATP-dependent phosphofructokinase / diphosphate-dependent phosphofructokinase: HEP74_00849.
4) D-Fructose 1,6-bisphosphate <=> Glycerone phosphate + D-Glyceraldehyde 3-phosphate (R01068, EC 4.1.2.13). Catalysed by fructose-bisphosphate aldolase, class I: HEP74_00967.
5) Glycerone phosphate <=> D-Glyceraldehyde 3-phosphate. D-Glyceraldehyde 3-phosphate <=> Glycerone phosphate (R01015, EC 5.3.1.1). Catalysed by triosephosphate isomerase (TIM): HEP74_02629.
6) D-Glyceraldehyde 3-phosphate <=> 3-Phospho-D-glyceroyl phosphate. D-Glyceraldehyde 3-phosphate + Orthophosphate + NAD+ <=> 3-Phospho-D-glyceroyl phosphate + NADH + H+ (R01061, EC 1.2.1.12). Catalysed by glyceraldehyde 3-phosphate dehydrogenase (phosphorylating): gapA (HEP74_00954).
7) 3-Phospho-D-glyceroyl phosphate <=> 3-Phospho-D-glycerate. ATP + 3-Phospho-D-glycerate <=> ADP + 3-Phospho-D-glyceroyl phosphate (R01512, EC 2.7.2.3). Catalysed by phosphoglycerate kinase: HEP74_00964.
8) 3-Phospho-D-glycerate <=> 2-Phospho-D-glycerate. 2-Phospho-D-glycerate <=> 3-Phospho-D-glycerate (R01518, EC 5.4.2.11). Catalysed by 2,3-bisphosphoglycerate-dependent phosphoglycerate mutase: gpmA (HEP74_01397).
9) 2-Phospho-D-glycerate <=> Phosphoenolpyruvate. 2-Phospho-D-glycerate <=> Phosphoenolpyruvate + H2O (R00658, EC 4.2.1.11). Catalysed by enolase 1/2/3: eno (HEP74_02370).
10) Phosphoenolpyruvate => Pyruvate. ATP + Pyruvate <=> ADP + Phosphoenolpyruvate (R00200, EC 2.7.1.40). Catalysed by pyruvate kinase: pykA (HEP74_00966).

[Pyruvate oxidation, pyruvate => acetyl-CoA (module M00307, complete in this genome)]
1) Pyruvate + Thiamin diphosphate => 2-(alpha-Hydroxyethyl)thiamine diphosphate. Pyruvate + Thiamin diphosphate <=> 2-(alpha-Hydroxyethyl)thiamine diphosphate + CO2 (R00014, EC 1.2.4.1). Catalysed by pyruvate dehydrogenase E1 component: HEP74_03732.
2) 2-(alpha-Hydroxyethyl)thiamine diphosphate + Enzyme N6-(lipoyl)lysine <=> [Dihydrolipoyllysine-residue acetyltransferase] S-acetyldihydrolipoyllysine + Thiamin diphosphate (R03270, EC 1.2.4.1). Catalysed by pyruvate dehydrogenase E1 component: HEP74_03732.
3) [Dihydrolipoyllysine-residue acetyltransferase] S-acetyldihydrolipoyllysine <=> Acetyl-CoA + Enzyme N6-(dihydrolipoyl)lysine. Acetyl-CoA + Enzyme N6-(dihydrolipoyl)lysine <=> CoA + [Dihydrolipoyllysine-residue acetyltransferase] S-acetyldihydrolipoyllysine (R02569, EC 2.3.1.12). Catalysed by pyruvate dehydrogenase E2 component (dihydrolipoyllysine-residue acetyltransferase): HEP74_03615.
  Alternative to steps 1-3: Pyruvate => Acetyl-CoA. Pyruvate + CoA + NAD+ <=> Acetyl-CoA + CO2 + NADH + H+ (R00209, EC 1.2.1.104). Catalysed by pyruvate dehydrogenase E1 component: HEP74_03732; dihydrolipoyl dehydrogenase: HEP74_01832, lpdA (HEP74_03614); pyruvate dehydrogenase E2 component (dihydrolipoyllysine-residue acetyltransferase): HEP74_03615.
4) Enzyme N6-(dihydrolipoyl)lysine <=> Enzyme N6-(lipoyl)lysine. Enzyme N6-(dihydrolipoyl)lysine + NAD+ <=> Enzyme N6-(lipoyl)lysine + NADH + H+ (R07618, EC 1.8.1.4). Catalysed by dihydrolipoyl dehydrogenase: HEP74_01832, lpdA.

[Further reactions]
  D-Fructose 1,6-bisphosphate => D-Fructose 6-phosphate. D-Fructose 1,6-bisphosphate + H2O <=> D-Fructose 6-phosphate + Orthophosphate (R00762, EC 3.1.3.11). Catalysed by fructose-1,6-bisphosphatase I: cbbFC (HEP74_00023).
  alpha-D-Glucose <=> beta-D-Glucose (R01602, EC 5.1.3.3). Catalysed by aldose 1-epimerase: HEP74_02846.
  beta-D-Glucose => beta-D-Glucose 6-phosphate. ATP + beta-D-Glucose <=> ADP + beta-D-Glucose 6-phosphate (R01600, EC 2.7.1.2). Catalysed by glucokinase: HEP74_01198, HEP74_02450.
  alpha-D-Glucose 6-phosphate <=> beta-D-Glucose 6-phosphate (R02739, EC 5.1.3.15, 5.3.1.9). Catalysed by glucose-6-phosphate 1-epimerase: HEP74_00167; glucose-6-phosphate isomerase: HEP74_02301.
  alpha-D-Glucose 6-phosphate <=> beta-D-Fructose 6-phosphate (R02740, EC 5.3.1.9). Catalysed by glucose-6-phosphate isomerase: HEP74_02301.
  D-Fructose 6-phosphate <=> D-Fructose 1,6-bisphosphate. Diphosphate + D-Fructose 6-phosphate <=> Orthophosphate + D-Fructose 1,6-bisphosphate (R00764, EC 2.7.1.90). Catalysed by ATP-dependent phosphofructokinase / diphosphate-dependent phosphofructokinase: HEP74_00849.
  Pyruvate <=> Phosphoenolpyruvate. ATP + Pyruvate + H2O <=> AMP + Phosphoenolpyruvate + Orthophosphate (R00199, EC 2.7.9.2). Catalysed by pyruvate, water dikinase: HEP74_02006.
  Acetate => Acetyl-CoA. ATP + Acetate + CoA <=> AMP + Diphosphate + Acetyl-CoA (R00235, EC 6.2.1.1). Catalysed by acetyl-CoA synthetase: acs_2 (HEP74_04177).
  Acetaldehyde <=> Acetate. Acetaldehyde + NADP+ + H2O <=> Acetate + NADPH + H+ (R00711, EC 1.2.1.-). Catalysed by aldehyde dehydrogenase: aldA (HEP74_00030).
  Ethanol <=> Acetaldehyde. Ethanol + NADP+ <=> Acetaldehyde + NADPH + H+ (R00746, EC 1.1.1.2). Catalysed by alcohol dehydrogenase (NADP+): HEP74_00473, HEP74_02492, yahK (HEP74_02973).
  Ethanol <=> Acetaldehyde. Ethanol + NAD+ <=> Acetaldehyde + NADH + H+ (R00754, EC 1.1.1.1). Catalysed by S-(hydroxymethyl)glutathione dehydrogenase / alcohol dehydrogenase: HEP74_00769, adhC (HEP74_03383); alcohol dehydrogenase, propanol-preferring: HEP74_00031.
  D-Glucose 1-phosphate => alpha-D-Glucose. D-Glucose 1-phosphate + H2O <=> alpha-D-Glucose + Orthophosphate (R00947, EC 3.1.3.10). Catalysed by glucose-1-phosphatase: HEP74_00860.
  D-Glucose 1-phosphate <=> alpha-D-Glucose 6-phosphate (R00959, EC 5.4.2.2). Catalysed by phosphomannomutase / phosphoglucomutase: HEP74_00461, xanA (HEP74_03522).
  Salicin 6-phosphate => beta-D-Glucose 6-phosphate. Salicin 6-phosphate + H2O <=> Salicyl alcohol + beta-D-Glucose 6-phosphate (R05134, EC 3.2.1.86). Catalysed by 6-phospho-beta-glucosidase: HEP74_00485.
  Arbutin 6-phosphate => beta-D-Glucose 6-phosphate. Arbutin 6-phosphate + H2O <=> Hydroquinone + beta-D-Glucose 6-phosphate (R05133, EC 3.2.1.86). Catalysed by 6-phospho-beta-glucosidase: HEP74_00485.

[Modules complete in this genome]
  Glycolysis, core module involving three-carbon compounds (M00002)
  Glycolysis (Embden-Meyerhof pathway), glucose => pyruvate (M00001)
  Pyruvate oxidation, pyruvate => acetyl-CoA (M00307)
